Organism: Homo sapiens

Components:
- CTSK (Cathepsin K, UniProt P43235)
- RENBP (N-acylglucosamine 2-epimerase, UniProt P51606)
- TINAGL1 (Tubulointerstitial nephritis antigen-like, UniProt Q9GZM7)

hu.MAP: huMAP3_04155.1
Evidence: machine learning method evidence used in automatic assertion (ECO:0008004)

Complex: Predicted complex CTSK-RENBP-TINAGL1
Complex Portal accession: CPX-14583